Polyketide sugar unit biosynthesis - Thermococcus pacificus
KEGG pathway tpaf00523
Organism: Thermococcus pacificus (Prokaryotes > Archaea > Methanobacteriota > Thermococcus)
Derived from the reference map by orthology, which does not show that the pathway is active here.
Class: Metabolism > Metabolism of terpenoids and polyketides

dTDP-L-Rha biosynthesis, Glc-1P => dTDP-L-Rha (module M00793, complete in this genome)
(1) D-Glucose 1-phosphate => dTDP-glucose. dTTP + D-Glucose 1-phosphate <=> Diphosphate + dTDP-glucose (R02328, EC 2.7.7.24). Catalysed by glucose-1-phosphate thymidylyltransferase: A3L08_02960, A3L08_03035; UDP-N-acetylglucosamine diphosphorylase / glucose-1-phosphate thymidylyltransferase / UDP-N-acetylgalactosamine diphosphorylase / glucosamine-1-phosphate N-acetyltransferase / galactosamine-1-phosphate N-acetyltransferase: A3L08_05490.
(2) dTDP-glucose => dTDP-4-oxo-6-deoxy-D-glucose. dTDP-glucose <=> dTDP-4-oxo-6-deoxy-D-glucose + H2O (R06513, EC 4.2.1.46). Catalysed by dTDP-glucose 4,6-dehydratase: A3L08_03040.
(3) dTDP-4-oxo-6-deoxy-D-glucose <=> dTDP-4-dehydro-beta-L-rhamnose (R06514, EC 5.1.3.13). Catalysed by dTDP-4-dehydrorhamnose 3,5-epimerase: A3L08_03045.
(4) dTDP-4-dehydro-beta-L-rhamnose => dTDP-L-rhamnose. dTDP-L-rhamnose + NADP+ <=> dTDP-4-dehydro-beta-L-rhamnose + NADPH + H+ (R02777, EC 1.1.1.133). Catalysed by dTDP-4-dehydrorhamnose reductase: A3L08_03060.

Modules complete in this genome
- dTDP-L-Rha biosynthesis, Glc-1P => dTDP-L-Rha (M00793)
